One subsystem of AGORA2 Dorea formicigenerans ERR2230157, a genome-scale metabolic model of Dorea formicigenerans ERR2230157, version 2.01: 6 reactions and 3 genes.

1. N-acetylglutamate synthase, EC 2.3.1.1
   Acetyl-CoA + L-glutamate -> N-acetyl-L-glutamate(2-) + CoA + H+  (cytosol)
   Genes: ERR2230157.contigs.RAST.CDS.513

2. N-acetyl-g-glutamyl-phosphate reductase, EC 1.2.1.38
   2-acetamido-5-oxopentanoate + NADP+ + phosphate <-> N-acetyl-L-gamma-glutamyl phosphate(3-) + H+ + NADPH  (cytosol)
   Genes: ERR2230157.contigs.RAST.CDS.511

3. L-Glutamate 5-Semialdehyde Dehydratase (Spontaneous)
   L-Glutamate 5-semialdehyde -> 1-Pyrroline-5-carboxylate + H2O + H+  (cytosol)

4. ornithine carbamoyltransferase, EC 2.1.3.3
   Carbamoyl phosphate + Ornithine <-> L-citrulline + H+ + phosphate  (cytosol)
   Genes: ERR2230157.contigs.RAST.CDS.470

5. Ornithine Decarboxylase, EC 4.1.1.17
   H+ + Ornithine -> CO2 + Putrescine  (cytosol)

6. Spermidine Synthase, EC 2.5.1.16
   S-Adenosylmethioninamine + Putrescine -> 5-Methylthioadenosine + H+ + Spermidine  (cytosol)

Subsystem: Urea cycle